A KEGG organism pathway
Organism: Ictidomys tridecemlineatus (thirteen-lined ground squirrel) (Eukaryotes > Animals > Mammals > Rodents)
Projected from a reference pathway through KEGG orthologs, so not all of it need apply to this organism.

Interactions and regulation (reference wiring, genes placed by orthology)
  Sp1 binds Zbtb17.
  Lyl1 binds Tcf3.
  Spi1 induces expression of Cd14, Itgam and Fcgr1a.
  Rxra/Rxrb/Rxrg binds Pparg.
  Sin3a binds Ncor1.
  Nfkbiz binds Nfkb1/Rela.

Genes
  Hpgd (101975502): 15-hydroxyprostaglandin dehydrogenase [NAD(+)] [K00069; EC 1.1.1.141]
  Fut8 (101978666): alpha-(1,6)-fucosyltransferase isoform X1 [K00717; EC 2.4.1.68]
  101961846: leukocyte elastase [K01327; EC 3.4.21.37]
  Plat (101958072): tissue plasminogen activator [K01343; EC 3.4.21.68]
  Plau (101966229): urokinase-type plasminogen activator [K01348; EC 3.4.21.73]
  101957150: matrix metalloproteinase-3 (stromelysin 1, progelatinase) [K01394; EC 3.4.24.17]
  Mmp9 (101957241): matrix metalloproteinase-9 [K01403; EC 3.4.24.35]
  Wnt16 (101975144): protein Wnt-16 [K01558]
  Bax (101976941): apoptosis regulator BAX isoform X1 [K02159]
  Bcl2a1 (101965881): bcl-2-related protein A1 [K02162]
  Cdk9 (101959018): (RefSeq) cyclin-dependent kinase 9 [K02211; EC 2.7.11.22, 2.7.11.23]
  Nfkb1 (101972573): nuclear factor NF-kappa-B p105 subunit isoform X2 [K02580]
  Ngfr (101966977): tumor necrosis factor receptor superfamily member 16 [K02583]
  Per2 (101965344): period circadian protein 2 [K02633]
  Cd40 (101968821): tumor necrosis factor receptor superfamily member 5 isoform X1 [K03160]
  Traf1 (101959404): TNF receptor-associated factor 1 [K03172]
  Ntrk1 (101961072): high affinity nerve growth factor receptor [K03176; EC 2.7.10.1]
  Etv7 (101959482): ETS translocation variant 6/7 [K03211]
  Etv6 (101964406): ETS translocation variant 6/7 [K03211]
  Polk (101959060): DNA polymerase kappa [K03511; EC 2.7.7.7]
  Pdgfa (101963872): platelet-derived growth factor subunit A isoform X2 [K04359]
  Elk4 (101956961): ETS domain-containing protein Elk-4 [K04376]
  Myc (101957086): myc proto-oncogene protein [K04377]
  Il1r2 (101960146): interleukin-1 receptor type 2 isoform X2 [K04387]
  Tgfbr2 (101957948): TGF-beta receptor type-2 isoform X1 [K04388; EC 2.7.11.30]
  Cd14 (101976910): monocyte differentiation antigen CD14 [K04391]
  Gadd45b (101962416): growth arrest and DNA damage-inducible protein GADD45 beta [K04402]
  Gadd45g (101974624): growth arrest and DNA damage-inducible protein GADD45 gamma [K04402]
  Gadd45a (101975521): growth arrest and DNA damage-inducible protein GADD45 alpha [K04402]
  Tp53 (101957738): cellular tumor antigen p53 [K04451]
  Ddit3 (101971356): DNA damage-inducible transcript 3 protein [K04452]
  101954385: Max protein [K04453]
  Max (101977815): protein max isoform X4 [K04453]
  Mef2c (101962895): myocyte-specific enhancer factor 2C isoform X3 [K04454]
  Bcl2l1 (101955352): bcl-2-like protein 1 [K04570]
  101970798: Bcl-2-like 1 (apoptosis regulator Bcl-X) [K04570]
  101973874: Bcl-2-like 1 (apoptosis regulator Bcl-X) [K04570]
  Ncor1 (101960159): nuclear receptor co-repressor 1 [K04650]
  Smad1 (101976551): mothers against decapentaplegic homolog 1 [K04676]
  Sp1 (101955487): transcription factor Sp1 [K04684]
  Atm (101962490): LOW QUALITY PROTEIN: serine-protein kinase ATM [K04728; EC 2.7.11.1]
  Rela (101955316): transcription factor p65 [K04735]
  Il3 (101960709): interleukin-3 [K04736]
  Il2rb (101974742): interleukin-2 receptor subunit beta [K05069]
  Igf1r (101960744): insulin-like growth factor 1 receptor isoform X1 [K05087; EC 2.7.10.1]
  Csf1r (101964841): macrophage colony-stimulating factor 1 receptor isoform X2 [K05090; EC 2.7.10.1]
  Flt3 (101960429): receptor-type tyrosine-protein kinase FLT3 isoform X1 [K05092; EC 2.7.10.1]
  101955809: vascular endothelial growth factor receptor kdr-like [K05096; EC 2.7.10.1]
  Flt1 (101961192): vascular endothelial growth factor receptor 1 [K05096; EC 2.7.10.1]
  Met (101973838): hepatocyte growth factor receptor [K05099; EC 2.7.10.1]
  Gria3 (101975462): glutamate receptor 3 isoform X1 [K05199]
  Il6 (101955981): LOW QUALITY PROTEIN: interleukin-6 [K05405]
  Cd86 (101970355): T-lymphocyte activation antigen CD86 isoform X3 [K05413]
  Csf2 (101976851): granulocyte-macrophage colony-stimulating factor [K05427]
  Igf1 (101968890): insulin-like growth factor I isoform X2 [K05459]
  Ptk2 (101973091): focal adhesion kinase 1 isoform X1 [K05725; EC 2.7.10.2]
  Ptcra (101975935): pre T-cell antigen receptor alpha [K06056]
  Hdac1 (101963954): histone deacetylase 1 [K06067; EC 3.5.1.98]
  Hdac2 (101966841): histone deacetylase 2 [K06067; EC 3.5.1.98]
  Itgam (101974670): integrin alpha-M [K06461]
  Fcgr1a (101966442): high affinity immunoglobulin gamma Fc receptor I [K06498]
  Prom1 (101976503): prominin 1 [K06532]
  Itgb7 (101975401): integrin beta-7 isoform X2 [K06590]
  Cdkn2c (101975692): cyclin-dependent kinase 4 inhibitor C [K06622]
  Cdkn1b (101957648): cyclin-dependent kinase inhibitor 1B [K06624]
  Cdkn1a (101961877): cyclin-dependent kinase inhibitor 1 isoform X1 [K06625]
  Ccna2 (101967037): cyclin-A2 [K06627]
  Ccna1 (101972246): cyclin-A1 [K06627]
  Mdm2 (101957629): E3 ubiquitin-protein ligase Mdm2 isoform X1 [K06643; EC 2.3.2.27]
  101971676: E3 ubiquitin-protein ligase Mdm2 [K06643; EC 2.3.2.27]
  Foxo1 (101967490): forkhead box protein O1 [K07201]
  Hhex (101978416): homeobox protein HEX [K08024]
  Runx1 (101955375): runt-related transcription factor 1 [K08367]
  Rxra (101967128): retinoic acid receptor RXR-alpha isoform X1 [K08524]
  Rxrb (101957579): retinoic acid receptor RXR-beta isoform X1 [K08525]
  Rxrg (101957499): retinoic acid receptor RXR-gamma isoform X2 [K08526]
  Rara (101974461): retinoic acid receptor alpha [K08527]
  Pparg (101976929): peroxisome proliferator-activated receptor gamma isoform X1 [K08530]
  Nr4a3 (101971220): nuclear receptor subfamily 4 group A member 3 [K08559]
  Cdk14 (101956488): (RefSeq) cyclin-dependent kinase 14 isoform X1 [K08821; EC 2.7.11.22]
  Bmp2k (101967328): (RefSeq) BMP-2-inducible protein kinase isoform X1 [K08854; EC 2.7.11.1]
  Atf1 (101958388): activating transcription factor 1 [K09053]
  Tcf3 (101955406): transcription factor E2-alpha [K09063]
  101960841: transcription factor E3 [K09105]
  Tfe3 (101971451): transcription factor E3 [K09105]
  101955349: N-myc proto-oncogene protein [K09109]
  Mycn (101971112): N-myc proto-oncogene protein [K09109]
  Kmt2a (101961637): [histone H3]-lysine4 N-trimethyltransferase MLL1 [K09186; EC 2.1.1.354]
  Wt1 (101968244): Wilms tumor protein 1 [K09234]
  Rel (101969447): proto-oncogene c-Rel isoform X1 [K09254]
  Runx2 (101972533): runt-related transcription factor 2 [K09278]
  Hmga2 (101977009): high mobility group AT-hook protein 2 [K09283]
  Pax8 (101960741): paired box protein 8 [K09293]
  Zeb1 (101963824): zinc finger homeobox protein 1 [K09299]
  Tlx1 (101969041): T-cell leukemia homeobox protein 1 [K09340]
  Pbx1 (101958071): pre-B-cell leukemia transcription factor 1 [K09355]
  Pax7 (101974428): paired box protein 3/7 [K09381]
  Pax3 (101976642): paired box protein 3/7 [K09381]
  Pax5 (101962397): paired box protein 5 [K09383]
  Etv1 (101971614): ets translocation variant 1 [K09431]
  Erg (101975490): transcriptional regulator ERG [K09435]
  Fli1 (101965165): friend leukemia integration 1 transcription factor [K09436]
  Fev (101959067): ETS oncogene family protein FEV [K09437]
  Spi1 (101975331): transcription factor PU.1 [K09438]
  Mitf (101955996): microphthalmia-associated transcription factor [K09455]
  Tmprss2 (101978577): transmembrane protease serine 2 [K09633; EC 3.4.21.122]
  Cxcl8 (101964975): interleukin 8 [K10030]
  120892254: interleukin 8 [K10030]
  Cebpe (101975369): CCAAT/enhancer binding protein (C/EBP), epsilon [K10051]
  Runx1t1 (101957912): CBFA2/RNUX1 translocation partner 1 [K10053]
  Pml (101965085): protein PML isoform X1 [K10054; EC 2.3.2.-]
  Zbtb16 (101957267): zinc finger and BTB domain-containing protein 16 [K10055]
  Jup (101960169): junction plakoglobin [K10056]
  Igfbp3 (101965685): insulin-like growth factor-binding protein 3 [K10138]
  Ddb2 (101976741): DNA damage-binding protein 2 isoform X2 [K10140]
  Ccnd2 (101967025): G1/S-specific cyclin-D2 [K10151]
  Zbtb17 (101964905): zinc finger and BTB domain-containing protein 17 isoform X1 [K10500]
  110598275: T-cell receptor beta chain V region [K10785]
  120891809: T-cell receptor beta chain V region [K10785]
  Mpo (101964731): myeloperoxidase [K10789; EC 1.11.2.2]
  101956307: histone H3 [K11253]
  H3-3a (101963041): histone H3.3A [K11253]
  101967299: histone H3 [K11253]
  101974797: histone H3.1 [K11253]
  110599294: histone H3 [K11253]
  Dot1l (101967590): [histone H3]-lysine79 N-trimethyltransferase [K11427; EC 2.1.1.360]
  Kdm6a (101975399): lysine-specific demethylase 6A [K11447; EC 1.14.11.68]
  Jmjd1c (101959781): jumonji domain-containing protein 1C [K11449; EC 1.14.11.-]
  Bmi1 (101955676): polycomb group RING finger protein 4 [K11459]
  Sin3a (101974697): paired amphipathic helix protein Sin3a [K11644]
  Ddx5 (101977287): ATP-dependent RNA helicase DDX5/DBP2 [K12823; EC 5.6.2.7]
  Fus (101963806): RNA-binding protein FUS [K13098]
  101971282: RNA-binding protein FUS [K13098]
  Prcc (101955108): proline-rich protein PRCC [K13105]
  Ewsr1 (101963268): RNA-binding protein EWS [K13209]
  101968608: RNA-binding protein EWS [K13209]
  Bak1 (101975830): bcl-2 homologous antagonist/killer isoform X2 [K14021]
  Nfkbiz (101969803): NF-kappa-B inhibitor zeta [K14242]
  Taf15 (101965219): transcription initiation factor TFIID subunit 15 [K14651]
  Men1 (101978613): menin [K14970]
  Mllt1 (101957449): YEATS domain-containing protein 1/3 [K15187]
  Mllt3 (101967890): YEATS domain-containing protein 1/3 [K15187]
  Ccnt2 (101960806): cyclin T [K15188]
  Ccnt1 (101966025): cyclin T [K15188]
  Slc45a3 (101957252): solute carrier family 45, member 3 [K15379]
  Arnt2 (101967538): aryl hydrocarbon receptor nuclear translocator 2 [K15589]
  Etv4 (101966820): ets translocation variant 4 [K15592]
  Etv5 (101975336): ets translocation variant 5 [K15593]
  Lyl1 (101964696): protein lyl-1 [K15604]
  Klf3 (101954970): krueppel-like factor 3 [K15605]
  Tlx3 (101954939): T-cell leukemia homeobox protein 3 [K15607]
  Pbx3 (101976707): pre-B-cell leukemia transcription factor 3 [K15610]
  Lmo2 (101963619): rhombotin-2 [K15612]
  Meis1 (101957124): homeobox protein Meis1 [K15613]
  Six1 (101968713): homeobox protein SIX1 [K15614]
  Six4 (101969000): homeobox protein SIX4 [K15615]
  Eya1 (101961575): eyes absent homolog 1 [K15616; EC 3.1.3.48]
  Ldb1 (101977310): LIM domain-binding protein 1 [K15617]
  Bcl6 (101968257): B-cell lymphoma 6 protein [K15618]
  Spint1 (101962994): Kunitz-type protease inhibitor 1 [K15619]
  Mlf1 (101960004): myeloid leukemia factor 1 [K15622]
  Ss18l1 (101962099): protein SSXT [K15623]
  Ss18 (101966433): protein SSXT [K15623]
  101954862: protein SSX [K15624]
  Nupr1 (101967660): nuclear protein 1 [K15626]
  Aspscr1 (101967213): tether containing UBX domain for GLUT4 [K15627]
  Birc2 (101958300): baculoviral IAP repeat-containing protein 2 isoform X1 [K16060]
  Birc3 (101958963): baculoviral IAP repeat-containing protein 3 isoform X1 [K16060]
  Hoxa10 (101973116): homrobox protein Hox-A10 [K17443]
  Id2 (101967190): DNA-binding protein inhibitor ID2 [K17693]
  Dusp6 (101973146): dual specificity protein phosphatase 6 [K21946; EC 3.1.3.16, 3.1.3.48]
  Hoxa9 (101957961): homeobox protein Hox-A9 [K21950]
  Hoxa11 (101957677): homeobox protein Hox-A11 [K21951]
  Bcl11b (101959447): B-cell lymphoma/leukemia 11B [K22046]

The pathway described above: Transcriptional misregulation in cancer - Ictidomys tridecemlineatus (thirteen-lined ground squirrel)
KEGG pathway iti05202
Class: Human Diseases > Cancer: overview
